A KEGG organism pathway
Organism: Nitrobacter hamburgensis (Prokaryotes > Bacteria > Alphaproteobacteria > Nitrobacter)
Genes are placed on KEGG's reference pathway by orthology. The organism may not use every step.

[Reaction sequence 1]
Step 1: D-Glucose 1-phosphate => dTDP-glucose. dTTP + D-Glucose 1-phosphate <=> Diphosphate + dTDP-glucose (R02328, EC 2.7.7.24). Catalysed by glucose-1-phosphate thymidylyltransferase: Nham_1059, Nham_3052.
Step 2: dTDP-glucose => dTDP-4-oxo-6-deoxy-D-glucose. dTDP-glucose <=> dTDP-4-oxo-6-deoxy-D-glucose + H2O (R06513, EC 4.2.1.46). Catalysed by dTDP-glucose 4,6-dehydratase: Nham_1058, Nham_3054.
Step 3: dTDP-4-oxo-6-deoxy-D-glucose <=> dTDP-4-dehydro-beta-L-rhamnose (R06514, EC 5.1.3.13). Catalysed by dTDP-4-dehydrorhamnose 3,5-epimerase: Nham_3055, Nham_2769, Nham_1060.
Step 4: dTDP-4-dehydro-beta-L-rhamnose => dTDP-L-rhamnose. dTDP-L-rhamnose + NADP+ <=> dTDP-4-dehydro-beta-L-rhamnose + NADPH + H+ (R02777, EC 1.1.1.133). Catalysed by dTDP-4-dehydrorhamnose reductase: Nham_3053, Nham_1061.

[Compounds on the reference map, across all species]
D-Glucose 1-phosphate; dTDP-4-dehydro-beta-L-rhamnose; dTDP-glucose; dTDP-6-deoxy-beta-L-talose; dTDP-L-rhamnose; dTDP-4-amino-4,6-dideoxy-D-glucose; dTDP-D-glucuronate; dTDP-3,4-dioxo-2,6-dideoxy-D-glucose; dTDP-D-fucose; dTDP-4-dimethylamino-4,6-dideoxy-5-C-methyl-D-allose; dTDP-4-oxo-5-C-methyl-L-rhamnose; dTDP-4-amino-4,6-dideoxy-5-C-methyl-D-allose; dTDP-4-oxo-6-deoxy-D-glucose; dTDP-3-oxo-6-deoxy-D-glucose; dTDP-3-oxo-4,6-dideoxy-D-glucose; dTDP-3-amino-3,4,6-trideoxy-D-glucose; dTDP-D-desosamine; dTDP-6-deoxy-D-allose; dTDP-3-methyl-4-oxo-2,6-dideoxy-L-allose; dTDP-L-mycarose; Maltol; dTDP-L-megosamine; dTDP-L-olivose; dTDP-L-oleandrose; dTDP-4-oxo-2,6-dideoxy-D-glucose; dTDP-3-amino-3,6-dideoxy-D-glucose; dTDP-4-oxo-6-deoxy-D-allose; dTDP-4-oxo-2,6-dideoxy-L-mannose; dTDP-4-oxo-2,6-dideoxy-D-allose; dTDP-D-mycaminose; dTDP-3-amino-2,3,6-trideoxy-4-keto-D-glucose; dTDP-5-dimethyl-L-lyxose; dTDP-3-oxo-2,6-dideoxy-D-glucose; dTDP-2,6-dideoxy-D-kanosamine; dTDP-D-angolosamine; dTDP-4-oxo-2,3,6-trideoxy-D-glucose; dTDP-4-amino-2,3,4,6-tetradeoxy-D-glucose; dTDP-D-forosamine; dTDP-3-methyl-4-oxo-2,6-dideoxy-D-glucose; dTDP-3-amino-3,6-dideoxy-alpha-D-galactopyranose; dTDP-3-dimethylamino-3,6-dideoxy-alpha-D-galactopyranose; dTDP-3-dehydro-6-deoxy-alpha-D-galactopyranose; dTDP-3-acetamido-3,6-dideoxy-alpha-D-galactopyranose; dTDP-alpha-D-fucofuranose; dTDP-3-O-methyl-4-oxo-2,6-dideoxy-L-mannose; dTDP-3-N,N-dimethylamino-2,3,6-trideoxy-4-keto-D-glucose; dTDP-3-N,N-dimethylamino-4-oxo-2,3,6-trideoxy-L-allose; dTDP-4-hydroxyamino-4,6-dideoxy-alpha-D-glucose; dTDP-4-deoxy-4-thio-alpha-D-digitoxose; dTDP-3-O-methyl-beta-L-rhamnose; dTDP-4-oxo-alpha-D-xylose; dTDP-4-oxo-2-deoxy-alpha-D-pentos-2-ene; dTDP-4-oxo-2-deoxy-beta-L-xylose; dTDP-4-amino-2,4-dideoxy-beta-L-xylose; dTDP-4-methylamino-2,4-dideoxy-beta-L-xylose; dTDP-4-ethylamino-3-O-methyl-2,4-dideoxy-L-threo-pentopyranose; dTDP-3-methyl-4-oxo-alpha-D-ribopyranose; dTDP-madurosamine

Name of this pathway: Polyketide sugar unit biosynthesis - Nitrobacter hamburgensis
KEGG pathway nha00523
Class: Metabolism > Metabolism of terpenoids and polyketides

[Modules complete in this genome]
* dTDP-L-Rha biosynthesis, Glc-1P => dTDP-L-Rha (M00793)

[Related pathways]
* Novobiocin biosynthesis; Amino sugar and nucleotide sugar metabolism; Streptomycin biosynthesis
